Organism: Geomesophilobacter sediminis. Proteins placed by automatic annotation (unreviewed entries).

Other members. Genes: JFN93_22655 (A0A8J7SAJ5)

Pathway: UDP-alpha-D-xylose biosynthesis (nucleotide-sugar biosynthesis) in Geomesophilobacter sediminis.
